Phosphatidylethanolamine biosynthesis in Mycolicibacterium agri

Class: Phospholipid metabolism. Proteins placed by automatic annotation (unreviewed entries).

Sub-pathway: phosphatidylethanolamine from CDP-diacylglycerol
Step 2 of 2: phosphatidylserine decarboxylase (EC 4.1.1.65). Genes: psd (CQY20_01835, A0A2A7NG61)
  a 1,2-diacyl-sn-glycero-3-phospho-L-serine + H(+) = a 1,2-diacyl-sn-glycero-3-phosphoethanolamine + CO2 [RHEA:20828]
